MapMan bin: Protein biosynthesis > aminoacyl-tRNA synthetase activities > lysine-tRNA ligase
Species: Elaeis guineensis
Database: MapMan bin assignment (PLAZA 5.0)
Identifier: 17.2.13
Parent bin: Protein biosynthesis > aminoacyl-tRNA synthetase activities

Genes assigned to this bin (3):
- p5.00_sc00462_p0001
- p5.00_sc00008_p0084
- p5.00_sc00051_p0091
